Organism: Candidatus Ruthia magnifica str. Cm (Calyptogena magnifica). Proteins placed by automatic annotation (unreviewed entries).

Sub-pathway: ppGpp from GDP
Step 1 of 1: guanosine-3',5'-bis(diphosphate) 3'-diphosphatase (EC 3.1.7.2). Genes: Rmag_0513 (A1AWG0)
  guanosine 3',5'-bis(diphosphate) + H2O = GDP + diphosphate + H(+) [RHEA:14253]

Pathway: ppGpp biosynthesis (purine metabolism) in Candidatus Ruthia magnifica str. Cm (Calyptogena magnifica).
